S-methylmethionine cycle

Organism: Oryza longistaminata
Source: Plant Reactome R-OLO-1119349; GO: S-methylmethionine cycle (GO:0033528)

Inferred computationally, by protein orthology, from the curated rice pathway; names of forms and residue numbers follow that pathway's proteins.

Part of: Amino acid metabolism

Steps in order:

Step 1. S-methyl-L-methionine+L-homocysteine->L-methionine
Reaction: LHCYS + SMM → L-Met
Compartment: cytosol
Catalysed by: homocysteine S-methyltransferase, S-adenosylmethionine-homocysteine S-methyltransferase activity (EC 2.1.1.10)
Where:
  LHCYS = L-homocysteine
  SMM = S-methyl-L-methionine zwitterion
  L-Met = L-methionine zwitterion
  homocysteine S-methyltransferase = any of KN541165.1_FG002, KN539925.1_FG006, KN539168.1_FG010
Follows, from another pathway: cystathionine beta-lyase (in Methionine biosynthesis II)
Leads to: step 2

Step 2. Methionine S-methyltransferase
Reaction: L-Met + AdoMet → AdoHcy + SMM
Compartment: cytosol
Catalysed by: KN541084.1_FG003, methionine S-methyltransferase activity (EC 2.1.1.12)
Where:
  AdoMet = S-adenosyl-L-methionine zwitterion
  AdoHcy = S-adenosyl-L-homocysteine zwitterion
Leads to: step 1

Members (4): KN539168.1_FG010, KN539925.1_FG006, KN541084.1_FG003, KN541165.1_FG002